Folate biosynthesis in Ruminiclostridium cellulolyticum H10

Genome GCF_000022065.1 (Clostridia); 8 of 9 orthologous groups present.

- FolE, GTP cyclohydrolase I (COG0302; EC 3.5.4.16): CCEL_RS06670 (WP_015924830.1, 195 aa)
- NIF3, GTP cyclohydrolase II (COG0327; EC 3.5.4.16): CCEL_RS02750 (WP_015924098.1, 264 aa)
- PhoA, Alkaline phosphatase (COG1785; EC 3.1.3.1): CCEL_RS04695 (WP_015924453.1, 537 aa)
- FolB, Dihydroneopterin aldolase (COG1539; EC 4.1.2.25): CCEL_RS06685 (WP_015924833.1, 124 aa)
- FolK, 7,8-dihydro-6-hydroxymethylpterin-pyrophosphokinase (COG0801; EC 2.7.6.3): CCEL_RS06690 (WP_015924834.1, 157 aa)
- FolP, Dihydropteroate synthase (COG0294; EC 2.5.1.15): CCEL_RS06680 (WP_015924832.1, 274 aa)
- FolC, Folylpolyglutamate synthase/Dihydrofolate synthase (COG0285; EC 6.3.2.12;EC 6.3.2.17): CCEL_RS07295 (WP_015924945.1, 424 aa)
- FolA, Dihydrofolate reductase (COG0262; EC 1.5.1.3): CCEL_RS06575 (WP_015924812.1, 161 aa)
Not found in this genome: FolE2 (COG1469)
